Carbohydrate-active enzymes of one genome, by CAZy family (locus or protein name [GenBank protein]).
Glycoside Hydrolases (GH) in 32 proteins; GlycosylTransferases (GT) in 30 proteins; Polysaccharide Lyases (PL) in 1 proteins; Carbohydrate Esterases (CE) in 3 proteins; Carbohydrate-Binding Modules (CBM) in 5 proteins

GH1 (2): NJN40_12230 [UVH23402.1]; NJN40_03595 [UVH24361.1]
GH3 (1): NJN40_11290 [UVH23250.1]
GH4 (1): NJN40_00945 [UVH23902.1]
GH13 (5): NJN40_09850 [UVH23014.1]; NJN40_11675 (TreC) [UVH23317.1]; NJN40_04000 [UVH24436.1]; NJN40_12410 [UVH25053.1]; NJN40_04435 [UVH24518.1]
GH15 (1): NJN40_01640 [UVH24021.1]
GH20 (1): NJN40_12785 [UVH23496.1]
GH23 (1): NJN40_04765 [UVH24576.1]
GH25 (4): NJN40_08690 [UVH22802.1]; NJN40_12495 [UVH23450.1]; NJN40_09235 [UVH22901.1]; NJN40_04560 [UVH24540.1]
GH25+CBM50 (1): NJN40_11835 [UVH23345.1]
GH29 (1): NJN40_05330 [UVH24671.1]
GH31 (1): NJN40_12420 [UVH23437.1]
GH32 (1): NJN40_03990 [UVH24434.1]
GH35 (1): NJN40_12760 [UVH23492.1]
GH36 (2): NJN40_09530 [UVH22956.1]; NJN40_04110 [UVH24457.1]
GH65 (1): NJN40_09840 [UVH23012.1]
GH73 (1): NJN40_09040 [UVH22865.1]
GH170 (2): NJN40_00630 [UVH23843.1]; NJN40_04130 [UVH24461.1]
GHnc (3): NJN40_14595 [UVH25165.1]; NJN40_00045 [UVH23741.1]; NJN40_08725 [UVH22808.1]
GT2 (7): NJN40_11255 [UVH23243.1]; NJN40_09150 [UVH22885.1]; NJN40_09070 [UVH22871.1]; NJN40_04545 [UVH25009.1]; NJN40_00970 [UVH23907.1]; NJN40_04520 [UVH24534.1]; NJN40_12980 [UVH23531.1]
GT4 (10): NJN40_08655 [UVH22797.1]; NJN40_13740 (fragment) [UVH23672.1]; NJN40_10280 [UVH23092.1]; NJN40_10420 [UVH23113.1]; NJN40_04580 [UVH24543.1]; NJN40_00415 [UVH23805.1]; NJN40_10285 [UVH23093.1]; NJN40_13745 (fragment) [UVH23673.1]; NJN40_13735 (Asp1) [UVH23671.1]; NJN40_10425 [UVH23114.1]
GT5 (1): NJN40_04425 (GlgA) [UVH24516.1]
GT8 (2): NJN40_09540 [UVH22958.1]; NJN40_09545 [UVH22959.1]
GT28 (1): NJN40_07995 (MurG) [UVH22669.1]
GT32 (1): NJN40_04525 [UVH25008.1]
GT35 (1): NJN40_04430 [UVH24517.1]
GT51 (3): NJN40_06995 [UVH24981.1]; NJN40_05745 [UVH24749.1]; NJN40_10670 [UVH23135.1]
GT113 (1): NJN40_09115 (fragment) [UVH22878.1]
GT119 (2): NJN40_08450 [UVH22759.1]; NJN40_07795 [UVH25029.1]
GT122 (1): NJN40_04600 [UVH24547.1]
PL8 (1): NJN40_00935 [UVH23900.1]
CE4 (1): NJN40_04610 [UVH24549.1]
CE9 (2): NJN40_12765 (NagA) [UVH23493.1]; NJN40_05380 (NagA) [UVH24680.1]
CBM34+GH13 (1): NJN40_09845 [UVH23013.1]
CBM48+GH13 (1): NJN40_04410 (GlgB) [UVH24513.1]
CBM50 (2): NJN40_07515 [UVH22576.1]; NJN40_04930 [UVH24604.1]

This is Lacticaseibacillus paracasei DM001.